Pathway: ABC transporters - Mesomycoplasma dispar
KEGG pathway mds02010
Organism: Mesomycoplasma dispar (Prokaryotes > Bacteria > Mycoplasmatota > Mesomycoplasma)
The steps and any description are KEGG's general ones. This genome's genes are matched to them by orthology.
Class: Environmental Information Processing > Membrane transport

Interactions and regulation (reference wiring, genes placed by orthology):
- Key: -> activation, -| inhibition, => induced expression, =| repressed expression, --- binding, -+- dissociation, ..> indirect effect, -/- lost interaction, ... state change.
- Orthophosphoric monoester is linked to the complex of MDIS_03225 [phnC] + MDIS_03230 [phnE] + MDIS_03220 [phnD] (relation type not given)
- Spermidine/Putrescine is linked to the complex of MDIS_03455 [potA] + MDIS_03460 [potB] + MDIS_03465 [potC] + MDIS_03470 [potD] (relation type not given)
- Maltose/Maltodextrin is linked to MDIS_03075 [msmX]/MDIS_03280 [msmX]/MDIS_01875 [msmX] (relation type not given)
- Galactose oligosaccharide/Cyclomaltodextrin/Maltodextrin is linked to the complex of MDIS_03075 [msmX]/MDIS_03280 [msmX]/MDIS_01875 [msmX] + MDIS_03080 [ganQ] (relation type not given)
- Melibiose/Raffinose/Isomaltotriose is linked to MDIS_03075 [msmX]/MDIS_03280 [msmX]/MDIS_01875 [msmX] (relation type not given)
- Mannitol/D-Sorbitol is linked to MDIS_03075 [msmX]/MDIS_03280 [msmX]/MDIS_01875 [msmX] (relation type not given)
- Sucrose/Maltose/alpha,alpha-Trehalose is linked to MDIS_03075 [msmX]/MDIS_03280 [msmX]/MDIS_01875 [msmX] (relation type not given)
- Oligopeptide is linked to the complex of MDIS_01950 [oppF]/MDIS_01250 [oppF] + MDIS_01955 [oppD]/MDIS_01245 [oppD] + MDIS_01960 [oppC]/MDIS_01240 [oppC] + MDIS_01965 [oppB]/MDIS_01235 [oppB] + MDIS_01260 [oppA] (relation type not given)
- Cellobiose is linked to MDIS_03075 [msmX]/MDIS_03280 [msmX]/MDIS_01875 [msmX] (relation type not given)
- alpha-1,5-L-Arabinobiose/alpha-1,5-L-Arabinotriose/alpha-1,5-L-Arabinotetraose is linked to MDIS_03075 [msmX]/MDIS_03280 [msmX]/MDIS_01875 [msmX] (relation type not given)
- Chitobiose is linked to MDIS_03075 [msmX]/MDIS_03280 [msmX]/MDIS_01875 [msmX] (relation type not given)
- D-Glucose/D-Mannose is linked to MDIS_03075 [msmX]/MDIS_03280 [msmX]/MDIS_01875 [msmX] (relation type not given)
- Adenosine/Inosine/Uridine is linked to the complex of MDIS_00485 [bmpA] + MDIS_00500 [nupC] + MDIS_00490 [nupA] + MDIS_00495 [nupB] (relation type not given)
- Biotin is linked to the complex of MDIS_03555 [ecfT] + MDIS_03565 [ecfA1] + MDIS_03560 [ecfA2] (relation type not given)

Genes:
- MDIS_03470: hypothetical protein [K11069]
- MDIS_03465: spermidine/putrescine ABC transporter permease [K11070]
- MDIS_03460: polyamine ABC transporter permease [K11071]
- MDIS_03455: spermidine/putrescine ABC transporter ATP-binding protein [K11072; EC 7.6.2.11]
- MDIS_03075: ABC transporter ATP-binding protein [K10112; EC 7.5.2.-]
- MDIS_03280: ABC transporter ATP-binding protein [K10112; EC 7.5.2.-]
- MDIS_01875: ABC transporter ATP-binding protein [K10112; EC 7.5.2.-]
- MDIS_03080: sugar ABC transporter permease [K15772]
- MDIS_00485: sugar ABC transporter substrate-binding protein [K07335]
- MDIS_00495: ABC transporter [K23535]
- MDIS_00500: sugar ABC transporter permease [K23536]
- MDIS_00490: sugar ABC transporter ATP-binding protein [K23537]
- MDIS_03220: DNA repair protein [K02044]
- MDIS_03230: ABC transporter permease [K02042]
- MDIS_03225: ABC transporter ATP-binding protein [K02041; EC 7.3.2.2]
- MDIS_01260: hypothetical protein [K15580]
- MDIS_01965: peptide ABC transporter permease [K15581]
- MDIS_01235: ABC transporter permease [K15581]
- MDIS_01960: peptide ABC transporter permease [K15582]
- MDIS_01240: peptide ABC transporter permease [K15582]
- MDIS_01955: peptide ABC transporter ATP-binding protein [K15583]
- MDIS_01245: peptide ABC transporter ATP-binding protein [K15583]
- MDIS_01950: peptide ABC transporter permease [K10823]
- MDIS_01250: peptide ABC transporter ATP-binding protein [K10823]
- MDIS_03555: cobalt ABC transporter permease [K16785]
- MDIS_03565: transporter [K16786; EC 7.-.-.-]
- MDIS_03560: cobalt transporter ATP-binding subunit [K16787; EC 7.-.-.-]
